Organism: Rattus norvegicus (translated from human by orthology)

Regulation collected from pathway and interaction resources:
Phosphorylation at Ser13 by Gsk3b [PhosphoSite]
Phosphorylation at Ser104 by F7FJ32 [REACH, SIGNOR, Sparser; PMID 30929899]

Target: Vdac1
Identifier: Q9Z2L0
Protein name: Non-selective voltage-gated ion channel VDAC1